One subsystem of Gut microbiome atlas model msp_0813, a genome-scale metabolic model of unclassified Muribaculaceae (metagenomic species pangenome msp_0813): 3 reactions.
The model file names no subsystems; reactions are grouped by the subsystem or pathway that their identifiers have in BiGG, VMH, KEGG or MetaCyc, so a group may be only a fragment of its pathway.

1. Acetyl-CoA:orthophosphate acetyltransferase, EC 2.3.1.8
   Phosphate + Acetyl-CoA + H+ <=> CoA + Acetylphosphate  (cytosol)

2. ATP:acetate phosphotransferase, EC 2.7.2.1, 2.7.2.15
   ADP + Acetylphosphate => ATP + Acetate + H+  (cytosol)

3. (5-Glutamyl)-peptide:amino-acid 5-glutamyltransferase, EC 2.3.2.2
   H+ + Taurine + (5-L-Glutamyl)-peptide <=> 5-Glutamyl-taurine + Peptide  (cytosol)

Subsystem: Taurine and hypotaurine metabolism